Pathway: Fatty acid degradation - Anaerostipes caccae
KEGG pathway acac00071
Organism: Anaerostipes caccae (Prokaryotes > Bacteria > Clostridia > Anaerostipes)
Genes are placed on KEGG's reference pathway by orthology. The organism may not use every step.
Class: Metabolism > Lipid metabolism

Reactions:
* Hexanoyl-CoA => trans-Hex-2-enoyl-CoA. Hexanoyl-CoA + FAD <=> trans-Hex-2-enoyl-CoA + FADH2 (R04751, EC 1.3.8.1). Catalysed by butyryl-CoA dehydrogenase: EYQ97_00770, EYQ97_06795, EYQ97_07925, EYQ97_11665, EYQ97_11995.
* 3-Oxohexanoyl-CoA <=> Butanoyl-CoA + Acetyl-CoA. Acetyl-CoA + Butanoyl-CoA <=> CoA + 3-Oxohexanoyl-CoA (R01177, EC 2.3.1.9). Catalysed by acetyl-CoA C-acetyltransferase: EYQ97_06780.
* Butanoyl-CoA => Crotonoyl-CoA. Butanoyl-CoA + FAD <=> FADH2 + Crotonoyl-CoA (R01175, EC 1.3.8.1). Catalysed by butyryl-CoA dehydrogenase: EYQ97_00770, EYQ97_06795, EYQ97_07925, EYQ97_11665, EYQ97_11995.
* Acetoacetyl-CoA <=> Acetyl-CoA. 2 Acetyl-CoA <=> CoA + Acetoacetyl-CoA (R00238, EC 2.3.1.9). Catalysed by acetyl-CoA C-acetyltransferase: EYQ97_06780.
* Primary alcohol <=> Aldehyde. Primary alcohol + NAD+ <=> Aldehyde + NADH + H+ (R00623, EC 1.1.1.1). Catalysed by S-(hydroxymethyl)glutathione dehydrogenase / alcohol dehydrogenase: EYQ97_13520.
* Aldehyde <=> Fatty acid. Aldehyde + NAD+ + H2O <=> Fatty acid + NADH + H+ (R00631, EC 1.2.1.3). Catalysed by aldehyde dehydrogenase (NAD+): EYQ97_08690.

Compounds on the reference map, across all species:
CoA; Acetyl-CoA; Aldehyde; Butanoyl-CoA; Palmitoyl-CoA; Fatty acid; Primary alcohol; Acyl-carrier protein; Hexadecanoic acid; Acetoacetyl-CoA; Reduced rubredoxin; Oxidized rubredoxin; Glutarate; Hexadecanal; Glutaryl-CoA; Long-chain fatty acid; 1-Hexadecanol; Crotonoyl-CoA; (S)-3-Hydroxybutanoyl-CoA; Alkane; Lauroyl-CoA; Octanoyl-CoA; Tetradecanoyl-CoA; L-Palmitoylcarnitine; 2-trans-Dodecenoyl-CoA; omega-Hydroxy fatty acid; (R)-3-Hydroxybutanoyl-CoA; alpha-Hydroxy fatty acid; (S)-3-Hydroxyhexadecanoyl-CoA; 3-Oxopalmitoyl-CoA; (S)-3-Hydroxytetradecanoyl-CoA; 3-Oxotetradecanoyl-CoA; (S)-3-Hydroxydodecanoyl-CoA; 3-Oxododecanoyl-CoA; (S)-Hydroxydecanoyl-CoA; 3-Oxodecanoyl-CoA; (S)-3-Hydroxyoctanoyl-CoA; 3-Oxooctanoyl-CoA; (S)-Hydroxyhexanoyl-CoA; 3-Oxohexanoyl-CoA; Hexanoyl-CoA; trans-Hex-2-enoyl-CoA; trans-Hexadec-2-enoyl-CoA; trans-Tetradec-2-enoyl-CoA; Decanoyl-CoA; trans-Dec-2-enoyl-CoA; trans-Oct-2-enoyl-CoA; trans,cis-Lauro-2,6-dienoyl-CoA; cis,cis-3,6-Dodecadienoyl-CoA; Long-chain acyl-[acyl-carrier protein]

Related pathways:
* Citrate cycle (TCA cycle); Fatty acid biosynthesis; Glycerolipid metabolism; Glyoxylate and dicarboxylate metabolism; Butanoate metabolism
